# Protein export - Herbaspirillum huttiense
KEGG pathway hhf03060
Organism: Herbaspirillum huttiense (Prokaryotes > Bacteria > Betaproteobacteria > Herbaspirillum)
Genes are placed on KEGG's reference pathway by orthology. The organism may not use every step.
Only part of this genome's gene assignments is listed here.
Class: Genetic Information Processing > Folding, sorting and degradation

Genes:
- ffs (E2K99_18240): signal recognition particle 4.5S RNA [K01983]
- secA (E2K99_01830): preprotein translocase subunit SecA [K03070; EC 7.4.2.8]
- secB (E2K99_01060): preprotein translocase subunit SecB [K03071]
- secD (E2K99_06055): preprotein translocase subunit SecD [K03072]
- secE (E2K99_00705): preprotein translocase subunit SecE [K03073]
- secF (E2K99_06060): preprotein translocase subunit SecF [K03074]
- secG (E2K99_08930): preprotein translocase subunit SecG [K03075]
- secY (E2K99_00880): preprotein translocase subunit SecY [K03076]
- lepB (E2K99_09860): signal peptidase I [K03100; EC 3.4.21.89]
- lepB (E2K99_13165): signal peptidase I [K03100; EC 3.4.21.89]
- E2K99_07030: lipoprotein signal peptidase [K03101; EC 3.4.23.36]
- E2K99_02135: signal recognition particle protein [K03106; EC 3.6.5.4]
- ftsY (E2K99_21475): fused signal recognition particle receptor [K03110]
- tatA (E2K99_21165): sec-independent protein translocase protein TatA [K03116]
- tatB (E2K99_21160): sec-independent protein translocase protein TatB [K03117]
- tatC (E2K99_21155): sec-independent protein translocase protein TatC [K03118]
- yajC (E2K99_06050): preprotein translocase subunit YajC [K03210]
- yidC (E2K99_22370): YidC/Oxa1 family membrane protein insertase [K03217]
